Pathway: Viral life cycle - HIV-1 - Dietzia psychralcaliphila
KEGG pathway dpc03250
Organism: Dietzia psychralcaliphila (Prokaryotes > Bacteria > Actinomycetota > Dietzia)
Genes are placed on KEGG's reference pathway by orthology. The organism may not use every step.
Class: Genetic Information Processing > Information processing in viruses

Genes:
A6048_00135: peptidylprolyl isomerase [K03767; EC 5.2.1.8]
